# Coenzyme metabolism > tetrapyrrol biosynthesis > 5-aminolevulinic acid formation > glutamyl-tRNA reductase

Organism: Gossypium hirsutum
Source: MapMan bin assignment (PLAZA 5.0)

Genes assigned to this bin (4):
- Gohir.D05G218800
- Gohir.A01G125400
- Gohir.A05G215700
- Gohir.D01G113000

Identifier: 7.12.1.2
Parent bin: Coenzyme metabolism > tetrapyrrol biosynthesis > 5-aminolevulinic acid formation
